Carbon fixation in photosynthetic organisms - Desulfitobacterium metallireducens
KEGG pathway dmt00710
Organism: Desulfitobacterium metallireducens (Prokaryotes > Bacteria > Clostridia > Desulfitobacterium)
Genes are placed on KEGG's reference pathway by orthology. The organism may not use every step.
Class: Metabolism > Energy metabolism

## Reductive pentose phosphate cycle (Calvin cycle) (module M00165, partly present)
1. CO2 + D-Ribulose 1,5-bisphosphate => 3-Phospho-D-glycerate. Reaction R00024. No gene is listed for this step.
2. 3-Phospho-D-glycerate => 3-Phospho-D-glyceroyl phosphate. ATP + 3-Phospho-D-glycerate <=> ADP + 3-Phospho-D-glyceroyl phosphate (R01512, EC 2.7.2.3). Catalysed by phosphoglycerate kinase: pgk (DESME_15175).
3. 3-Phospho-D-glyceroyl phosphate => D-Glyceraldehyde 3-phosphate. D-Glyceraldehyde 3-phosphate + Orthophosphate + NAD+ <=> 3-Phospho-D-glyceroyl phosphate + NADH + H+ (R01061, EC 1.2.1.12). Catalysed by glyceraldehyde 3-phosphate dehydrogenase (phosphorylating): gapA (DESME_07420), gapA (DESME_07550).
4. D-Glyceraldehyde 3-phosphate <=> Glycerone phosphate (R01015, EC 5.3.1.1). Catalysed by triosephosphate isomerase (TIM): tpiA (DESME_15170).
5. D-Glyceraldehyde 3-phosphate + Glycerone phosphate => D-Fructose 1,6-bisphosphate. D-Fructose 1,6-bisphosphate <=> Glycerone phosphate + D-Glyceraldehyde 3-phosphate (R01068, EC 4.1.2.13). Catalysed by fructose-bisphosphate aldolase, class II: DESME_15575.
6. D-Fructose 1,6-bisphosphate => D-Fructose 6-phosphate. D-Fructose 1,6-bisphosphate + H2O <=> D-Fructose 6-phosphate + Orthophosphate (R00762, EC 3.1.3.11). Catalysed by fructose-1,6-bisphosphatase II: glpX (DESME_15565).
7. D-Fructose 6-phosphate + D-Glyceraldehyde 3-phosphate <=> D-Erythrose 4-phosphate + D-Xylulose 5-phosphate (R01067, EC 2.2.1.1). Catalysed by transketolase: DESME_15290, DESME_15295.
8. D-Erythrose 4-phosphate + Glycerone phosphate => Sedoheptulose 1,7-bisphosphate. Sedoheptulose 1,7-bisphosphate <=> Glycerone phosphate + D-Erythrose 4-phosphate (R01829, EC 4.1.2.13). Catalysed by fructose-bisphosphate aldolase, class II: DESME_15575.
9. From the product of step 7: D-Erythrose 4-phosphate + D-Fructose 6-phosphate => Sedoheptulose 7-phosphate + D-Glyceraldehyde 3-phosphate. Sedoheptulose 7-phosphate + D-Glyceraldehyde 3-phosphate <=> D-Erythrose 4-phosphate + D-Fructose 6-phosphate (R08575, EC 2.2.1.2). Catalysed by transaldolase: DESME_15570.
10. From the product of step 8: Sedoheptulose 1,7-bisphosphate => Sedoheptulose 7-phosphate. Reaction R01845. No gene is listed for this step.
11. Sedoheptulose 7-phosphate + D-Glyceraldehyde 3-phosphate <=> D-Ribose 5-phosphate + D-Xylulose 5-phosphate (R01641, EC 2.2.1.1). Catalysed by transketolase: DESME_15290, DESME_15295.
12. D-Ribose 5-phosphate <=> D-Ribulose 5-phosphate (R01056, EC 5.3.1.6). Catalysed by ribose 5-phosphate isomerase B: DESME_15525.
13. From the product of step 11: D-Xylulose 5-phosphate => D-Ribulose 5-phosphate. D-Ribulose 5-phosphate <=> D-Xylulose 5-phosphate (R01529, EC 5.1.3.1). Catalysed by ribulose-phosphate 3-epimerase: DESME_11890.
14. D-Ribulose 5-phosphate => D-Ribulose 1,5-bisphosphate. Reaction R01523. No gene is listed for this step.

## Further reactions
* Pyruvate => Phosphoenolpyruvate. ATP + Pyruvate + Orthophosphate <=> AMP + Phosphoenolpyruvate + Diphosphate (R00206, EC 2.7.9.1). Catalysed by pyruvate, orthophosphate dikinase: DESME_13010.
* Oxaloacetate => Phosphoenolpyruvate. ATP + Oxaloacetate <=> ADP + Phosphoenolpyruvate + CO2 (R00341, EC 4.1.1.49). Catalysed by phosphoenolpyruvate carboxykinase (ATP): DESME_05055.
